Methylglyoxal degradation in Corvus brachyrhynchos

Class: Secondary metabolite metabolism. Proteins placed by automatic annotation (unreviewed entries).

Sub-pathway: (R)-lactate from methylglyoxal
Step 1 of 2: lactoylglutathione lyase (EC 4.4.1.5). Genes: N302_04576 (A0A091F0Y7)
  (R)-S-lactoylglutathione = methylglyoxal + glutathione [RHEA:19069]
